Organism: Pelosinus fermentans JBW45, genome GCF_000271665.2 (Negativicutes); 13 of 27 orthologous groups of one pathway present.

- FimT, Type IV pilus assembly protein FimT or FimU (COG4970): JBW_RS11055 (WP_007956614.1, 153 aa)
- GspD, Type II/type III secretion systems/type IV pilus secretin GspD/PulD/PilQ/YscC/InvG/EscC/HrcC,GspD/ SctC family (COG1450): JBW_RS02790 (WP_007958846.1, 353 aa)
- GspE, Type II secretion system/type IV pilus assembly ATPase GspE/PulE/PilB (COG2804): JBW_RS11030 (WP_007956619.1, 513 aa)
- GspF, Type II secretion system/type IV pilus membrane platform protein GspF/PulF/PilC (COG1459): JBW_RS11040 (WP_007956617.1, 406 aa)
- GspL, Type II secretion system/type IV pilus alignment protein GspL/PulL/PilM (COG4972): JBW_RS11075 (WP_007956609.1, 355 aa)
- GspM, Type II secretion system/type IV pilus alignment protein GspM/PulM/PilN (COG3166): JBW_RS11080 (WP_007956608.1, 178 aa)
- GspO, Type II secretion system/type IV prepilin peptidase GspO/PulO/PilD (COG1989): JBW_RS07345 (WP_007959541.1, 215 aa), JBW_RS11050 (WP_007956615.1, 246 aa)
- GspO, Type II secretion system/type IV prepilin peptidase GspO/PulO/PilD (COG2165): JBW_RS11045 (WP_235334246.1, 124 aa)
- ComE, Type II secretion system/DNA uptake membrane channel ComE/HofQ (COG4796): JBW_RS11025 (WP_007934435.1, 406 aa)
- PilO, Type II secretion system/type IV pilus alignment protein PilO (COG3167): JBW_RS11085 (WP_007956607.1, 194 aa)
- PilT, Type IV pilus retraction ATPase PilT/PilU (COG2805): JBW_RS11035 (WP_007956618.1, 349 aa)
- PilV, Type IV pilus minor pilin/pseudopilin PilV (COG4967): JBW_RS11060 (WP_007956613.1, 134 aa)
- PilW, Type IV pilus minor pilin/pseudopilin PilW (COG4966): JBW_RS11065 (WP_007956612.1, 169 aa)
Not found in this genome: EpsS (COG6003), GspC (COG3031), GspN (COG6001), GspS (COG6002), PulJ (COG4795), FimV (COG3170), PilA (COG4969), PilE (COG4968), PilF (COG3063), PilJ (COG6004), PilX (COG4726), PilY1 (COG3419), PilX2 (COG6006), PilY2 (COG6005)

Pathway or system: Type II secretion/Type IV pili.
